Organism: Musa acuminata
Source: MapMan bin assignment (PLAZA 5.0)

Genes assigned to this bin (2):
- Ma01_g20860
- Ma08_g04980

MapMan bin: Protein biosynthesis > ribosome biogenesis > rRNA biosynthesis > post-transcriptional rRNA modification > methylation > C/D small nucleolar ribonucleoprotein (snoRNP) rRNA methylation complex > component Snu13
Identifier: 17.1.1.2.1.5.4
Parent bin: Protein biosynthesis > ribosome biogenesis > rRNA biosynthesis > post-transcriptional rRNA modification > methylation > C/D small nucleolar ribonucleoprotein (snoRNP) rRNA methylation complex
